Organism: Quercus lobata
Source: MapMan bin assignment (PLAZA 5.0)

Genes assigned to this bin (3):
- QL07p016392
- LOC115971356 (Co-chaperone GrpE family protein)
- QL07p016316

MapMan bin: Protein homeostasis > protein quality control > plastidial Hsp70 chaperone system > nucleotide exchange factor (CGE)
Identifier: 19.1.4.3
Parent bin: Protein homeostasis > protein quality control > plastidial Hsp70 chaperone system
